AGORA2 Enterococcus hirae ATCC 9790: Cholesterol metabolism
Organism: Enterococcus hirae ATCC 9790
4 reactions and 5 genes.

- Dimethylallyl diphosphate + Isopentenyl diphosphate → Geranyl diphosphate + Diphosphate in the cytosol. Dimethylallyltranstransferase (EC 2.5.1.1), encoded by g.27747.CDS.161 and g.27747.CDS.161 and g.27747.CDS.161 and unknown gene.
- Geranyl diphosphate + Isopentenyl diphosphate → Farnesyl diphosphate + Diphosphate in the cytosol. Geranyltranstransferase (EC 2.5.1.10), encoded by (g.27747.CDS.161 and g.27747.CDS.161 and unknown gene and g.27747.CDS.161) or g.27747.CDS.161.
- Farnesyl diphosphate + Isopentenyl diphosphate → 2-trans,6-trans,10-trans-geranylgeranyl diphosphate(3-) + Diphosphate in the cytosol. Farnesyltranstransferase (EC 2.5.1.29), encoded by g.27747.CDS.161 or g.27747.CDS.131 or g.27747.CDS.0 or g.27747.CDS.1779.
- Farnesyl diphosphate + Isopentenyl diphosphate → Diphosphate + trans,trans,cis-Geranylgeranyl diphosphate in the cytosol. Farnesyltranstransferase (Trans, Trans, Cis-Geranylgeranyl Diphosphate-Generating) (EC 2.5.1.-), encoded by g.27747.CDS.1575.

Genes: g.27747.CDS.161, g.27747.CDS.131, g.27747.CDS.0, g.27747.CDS.1779, g.27747.CDS.1575